Fatty acid beta-oxidation in Pedobacter cryotolerans

Class: Lipid metabolism. Proteins placed by automatic annotation (unreviewed entries).

Member: 3-hydroxyacyl-CoA dehydrogenase (EC 1.1.1.35). Genes: FA045_11945 (A0A4V5NZE5)
  a (3S)-3-hydroxyacyl-CoA + NAD(+) = a 3-oxoacyl-CoA + NADH + H(+) [RHEA:22432]
